AGORA2 Brevibacterium senegalense JC43: genome-scale metabolic model of Brevibacterium senegalense JC43 (version 2.01)
AGORA2 reconstructs the metabolism of human-associated microbes: drafts from KBase/ModelSEED refined with the DEMETER pipeline (Heinken et al. 2023, PMID 36658342).

The model has 1100 reactions, 1025 metabolites and 724 genes. Metabolites by compartment: cytosol 932, extracellular space 93.

Subsystems (reactions, genes):
- Glycerophospholipid metabolism: 129, 16
- Fatty acid synthesis: 123, 63
- Transport, extracellular: 103, 82
- Exchange/demand reaction: 101, 103
- Cell wall biosynthesis: 54, 17
- Nucleotide interconversion: 51, 26
- Valine, leucine, and isoleucine metabolism: 34, 49
- Glycolysis/gluconeogenesis: 25, 39
- Pyrimidine synthesis: 23, 14
- Folate metabolism: 21, 16
- Glycine, serine, alanine, and threonine metabolism: 20, 28
- Citric acid cycle: 18, 15
- Methionine and cysteine metabolism: 18, 15
- Peptide metabolism: 18, 5
- Ubiquinone and other terpenoid-quinone biosynthesis: 18, 5
- Reactions with no subsystem: 18, 20
- Terpenoid backbone biosynthesis: 18, 10
- Arginine and proline metabolism: 13, 18
- Vitamin B2 metabolism: 12, 9
- Pyrimidine catabolism: 12, 7
- Butanoate metabolism: 11, 24
- Aminosugar metabolism: 11, 10
- Histidine metabolism: 11, 14
- Glyoxylate and dicarboxylate metabolism: 11, 13
- CoA synthesis: 10, 8
- Purine synthesis: 10, 10
- Phenylalanine metabolism: 10, 9
- Heme synthesis: 10, 9
- NAD metabolism: 10, 8
- Purine catabolism: 9, 6
- Pyruvate metabolism: 9, 19
- Glutamate metabolism: 9, 11
- Pentose phosphate pathway: 9, 10
- Thiamine metabolism: 9, 11
- Vitamin B6 metabolism: 8, 6
- Tryptophan metabolism: 8, 12
- Fatty acid oxidation: 8, 11
- Vitamin B12 metabolism: 8, 1
- Starch and sucrose metabolism: 8, 7
- Alanine and aspartate metabolism: 7, 13
- Tyrosine metabolism: 6, 13
- Propanoate metabolism: 6, 31
- Urea cycle: 6, 4
- Lysine metabolism: 5, 4
- Unassigned: 5, 7
- Glutathione metabolism: 4, 6
- Nucleotide salvage pathway: 4, 4
- Squalene and cholesterol synthesis: 4, 5
- Fructose and mannose metabolism: 4, 7
- Inositol phosphate metabolism: 4, 2
- Pentose and glucuronate interconversions: 3, 3
- Beta-alanine metabolism: 3, 4
- Cholesterol metabolism: 3, 2
- Galactose metabolism: 3, 3
- ROS detoxification: 3, 4
- Drug metabolism: 2, 3
- Nucleotide sugar metabolism: 2, 2
- Tetrahydrobiopterin metabolism: 2, 2
- Nitrogen metabolism: 2, 1
- Others: 2, 3
- Sulfur metabolism: 2, 5
- Benzoate degradation: 1, 1
- Carbon fixation pathways in prokaryotes: 1, 13
- Aminobenzoate degradation: 1, 1
- Biotin metabolism: 1, 1
- tRNA Charging: 1, 1
- Miscellaneous: 1, 1
- Oxidative phosphorylation: 1, 1
- Lipoate metabolism: 1, 2
- Selenoamino acid metabolism: 1, 1
- Lipopolysaccharide biosynthesis: 1, 1